Fatty acid elongation - Chelonoidis abingdonii (Abingdon island giant tortoise)
KEGG pathway cabi00062
Organism: Chelonoidis abingdonii (Abingdon island giant tortoise) (Eukaryotes > Animals > Reptiles > Testudines)
Derived from the reference map by orthology, which does not show that the pathway is active here.
Class: Metabolism > Lipid metabolism

## Fatty acid elongation in mitochondria (module M00085, complete in this genome)
(1) Acyl-CoA + Acetyl-CoA => 3-Oxoacyl-CoA. Acyl-CoA + Acetyl-CoA <=> CoA + 3-Oxoacyl-CoA (R00391, EC 2.3.1.16). Catalysed by acetyl-CoA acyltransferase 2: ACAA2 (116817764); acetyl-CoA acyltransferase: HADHB (116823898).
(2) 3-Oxoacyl-CoA <=> (3S)-3-Hydroxyacyl-CoA. (3S)-3-Hydroxyacyl-CoA + NAD+ <=> 3-Oxoacyl-CoA + NADH + H+ (R01778, EC 1.1.1.211, 1.1.1.35). Catalysed by 3-hydroxyacyl-CoA dehydrogenase: HADH (116837672); enoyl-CoA hydratase / long-chain 3-hydroxyacyl-CoA dehydrogenase: HADHA (116823900).
(3) (3S)-3-Hydroxyacyl-CoA <=> trans-2,3-Dehydroacyl-CoA. (3S)-3-Hydroxyacyl-CoA <=> trans-2,3-Dehydroacyl-CoA + H2O (R02685, EC 4.2.1.17). Catalysed by enoyl-CoA hydratase: ECHS1 (116834398); enoyl-CoA hydratase / long-chain 3-hydroxyacyl-CoA dehydrogenase: HADHA.
(4) trans-2,3-Dehydroacyl-CoA => Acyl-CoA. Acyl-CoA + NADP+ <=> trans-2,3-Dehydroacyl-CoA + NADPH + H+ (R07162, EC 1.3.1.38). Catalysed by mitochondrial enoyl-[acyl-carrier protein] reductase / trans-2-enoyl-CoA reductase: MECR (116837927).
(5) From the substrate of step 1: Butanoyl-CoA + Acetyl-CoA => 3-Oxohexanoyl-CoA. Acetyl-CoA + Butanoyl-CoA <=> CoA + 3-Oxohexanoyl-CoA (R01177, EC 2.3.1.16). Catalysed by acetyl-CoA acyltransferase 2: ACAA2; acetyl-CoA acyltransferase: HADHB.
(6) 3-Oxohexanoyl-CoA <=> (S)-Hydroxyhexanoyl-CoA. (S)-Hydroxyhexanoyl-CoA + NAD+ <=> 3-Oxohexanoyl-CoA + NADH + H+ (R04748, EC 1.1.1.211, 1.1.1.35). Catalysed by 3-hydroxyacyl-CoA dehydrogenase: HADH; enoyl-CoA hydratase / long-chain 3-hydroxyacyl-CoA dehydrogenase: HADHA.
(7) (S)-Hydroxyhexanoyl-CoA <=> trans-Hex-2-enoyl-CoA. (S)-Hydroxyhexanoyl-CoA <=> trans-Hex-2-enoyl-CoA + H2O (R04749, EC 4.2.1.17). Catalysed by enoyl-CoA hydratase: ECHS1; enoyl-CoA hydratase / long-chain 3-hydroxyacyl-CoA dehydrogenase: HADHA.
(8) trans-Hex-2-enoyl-CoA => Hexanoyl-CoA. trans-Hex-2-enoyl-CoA + NADPH + H+ <=> Hexanoyl-CoA + NADP+ (R06985, EC 1.3.1.38). Catalysed by mitochondrial enoyl-[acyl-carrier protein] reductase / trans-2-enoyl-CoA reductase: MECR.
(9) Hexanoyl-CoA + Acetyl-CoA => 3-Oxooctanoyl-CoA. Hexanoyl-CoA + Acetyl-CoA <=> CoA + 3-Oxooctanoyl-CoA (R04747, EC 2.3.1.16). Catalysed by acetyl-CoA acyltransferase 2: ACAA2; acetyl-CoA acyltransferase: HADHB.
(10) 3-Oxooctanoyl-CoA <=> (S)-3-Hydroxyoctanoyl-CoA. (S)-3-Hydroxyoctanoyl-CoA + NAD+ <=> 3-Oxooctanoyl-CoA + NADH + H+ (R04745, EC 1.1.1.211, 1.1.1.35). Catalysed by 3-hydroxyacyl-CoA dehydrogenase: HADH; enoyl-CoA hydratase / long-chain 3-hydroxyacyl-CoA dehydrogenase: HADHA.
(11) (S)-3-Hydroxyoctanoyl-CoA <=> trans-Oct-2-enoyl-CoA. (S)-3-Hydroxyoctanoyl-CoA <=> trans-Oct-2-enoyl-CoA + H2O (R04746, EC 4.2.1.17). Catalysed by enoyl-CoA hydratase: ECHS1; enoyl-CoA hydratase / long-chain 3-hydroxyacyl-CoA dehydrogenase: HADHA.
(12) trans-Oct-2-enoyl-CoA => Octanoyl-CoA. Octanoyl-CoA + NADP+ <=> trans-Oct-2-enoyl-CoA + NADPH + H+ (R03776, EC 1.3.1.38). Catalysed by mitochondrial enoyl-[acyl-carrier protein] reductase / trans-2-enoyl-CoA reductase: MECR.
(13) Octanoyl-CoA + Acetyl-CoA => 3-Oxodecanoyl-CoA. Octanoyl-CoA + Acetyl-CoA <=> CoA + 3-Oxodecanoyl-CoA (R03778, EC 2.3.1.16). Catalysed by acetyl-CoA acyltransferase 2: ACAA2; acetyl-CoA acyltransferase: HADHB.
(14) 3-Oxodecanoyl-CoA <=> (S)-Hydroxydecanoyl-CoA. (S)-Hydroxydecanoyl-CoA + NAD+ <=> 3-Oxodecanoyl-CoA + NADH + H+ (R04743, EC 1.1.1.211, 1.1.1.35). Catalysed by 3-hydroxyacyl-CoA dehydrogenase: HADH; enoyl-CoA hydratase / long-chain 3-hydroxyacyl-CoA dehydrogenase: HADHA.
(15) (S)-Hydroxydecanoyl-CoA <=> trans-Dec-2-enoyl-CoA. (S)-Hydroxydecanoyl-CoA <=> trans-Dec-2-enoyl-CoA + H2O (R04744, EC 4.2.1.17). Catalysed by enoyl-CoA hydratase: ECHS1; enoyl-CoA hydratase / long-chain 3-hydroxyacyl-CoA dehydrogenase: HADHA.
(16) trans-Dec-2-enoyl-CoA => Decanoyl-CoA. Decanoyl-CoA + NADP+ <=> trans-Dec-2-enoyl-CoA + NADPH + H+ (R04753, EC 1.3.1.38). Catalysed by mitochondrial enoyl-[acyl-carrier protein] reductase / trans-2-enoyl-CoA reductase: MECR.
(17) Decanoyl-CoA + Acetyl-CoA => 3-Oxododecanoyl-CoA. Decanoyl-CoA + Acetyl-CoA <=> CoA + 3-Oxododecanoyl-CoA (R04742, EC 2.3.1.16). Catalysed by acetyl-CoA acyltransferase 2: ACAA2; acetyl-CoA acyltransferase: HADHB.
(18) 3-Oxododecanoyl-CoA <=> (S)-3-Hydroxydodecanoyl-CoA. (S)-3-Hydroxydodecanoyl-CoA + NAD+ <=> 3-Oxododecanoyl-CoA + NADH + H+ (R04741, EC 1.1.1.211, 1.1.1.35). Catalysed by 3-hydroxyacyl-CoA dehydrogenase: HADH; enoyl-CoA hydratase / long-chain 3-hydroxyacyl-CoA dehydrogenase: HADHA.
(19) (S)-3-Hydroxydodecanoyl-CoA <=> 2-trans-Dodecenoyl-CoA. (S)-3-Hydroxydodecanoyl-CoA <=> 2-trans-Dodecenoyl-CoA + H2O (R04170, EC 4.2.1.17). Catalysed by enoyl-CoA hydratase: ECHS1; enoyl-CoA hydratase / long-chain 3-hydroxyacyl-CoA dehydrogenase: HADHA.
(20) 2-trans-Dodecenoyl-CoA => Lauroyl-CoA. Lauroyl-CoA + NADP+ <=> 2-trans-Dodecenoyl-CoA + NADPH + H+ (R03856, EC 1.3.1.38). Catalysed by mitochondrial enoyl-[acyl-carrier protein] reductase / trans-2-enoyl-CoA reductase: MECR.
(21) Lauroyl-CoA + Acetyl-CoA => 3-Oxotetradecanoyl-CoA. Lauroyl-CoA + Acetyl-CoA <=> CoA + 3-Oxotetradecanoyl-CoA (R03858, EC 2.3.1.16). Catalysed by acetyl-CoA acyltransferase 2: ACAA2; acetyl-CoA acyltransferase: HADHB.
(22) 3-Oxotetradecanoyl-CoA <=> (S)-3-Hydroxytetradecanoyl-CoA. (S)-3-Hydroxytetradecanoyl-CoA + NAD+ <=> 3-Oxotetradecanoyl-CoA + NADH (R04739, EC 1.1.1.211, 1.1.1.35). Catalysed by 3-hydroxyacyl-CoA dehydrogenase: HADH; enoyl-CoA hydratase / long-chain 3-hydroxyacyl-CoA dehydrogenase: HADHA.
(23) (S)-3-Hydroxytetradecanoyl-CoA <=> trans-Tetradec-2-enoyl-CoA. (S)-3-Hydroxytetradecanoyl-CoA <=> trans-Tetradec-2-enoyl-CoA + H2O (R04740, EC 4.2.1.17). Catalysed by enoyl-CoA hydratase: ECHS1; enoyl-CoA hydratase / long-chain 3-hydroxyacyl-CoA dehydrogenase: HADHA.
(24) trans-Tetradec-2-enoyl-CoA => Tetradecanoyl-CoA. Tetradecanoyl-CoA + NADP+ <=> trans-Tetradec-2-enoyl-CoA + NADPH + H+ (R03989, EC 1.3.1.38). Catalysed by mitochondrial enoyl-[acyl-carrier protein] reductase / trans-2-enoyl-CoA reductase: MECR.
(25) Tetradecanoyl-CoA + Acetyl-CoA => 3-Oxopalmitoyl-CoA. Tetradecanoyl-CoA + Acetyl-CoA <=> CoA + 3-Oxopalmitoyl-CoA (R03991, EC 2.3.1.16). Catalysed by acetyl-CoA acyltransferase 2: ACAA2; acetyl-CoA acyltransferase: HADHB.
(26) 3-Oxopalmitoyl-CoA <=> (S)-3-Hydroxyhexadecanoyl-CoA. (S)-3-Hydroxyhexadecanoyl-CoA + NAD+ <=> 3-Oxopalmitoyl-CoA + NADH + H+ (R04737, EC 1.1.1.211, 1.1.1.35). Catalysed by 3-hydroxyacyl-CoA dehydrogenase: HADH; enoyl-CoA hydratase / long-chain 3-hydroxyacyl-CoA dehydrogenase: HADHA.
(27) (S)-3-Hydroxyhexadecanoyl-CoA <=> trans-Hexadec-2-enoyl-CoA. (S)-3-Hydroxyhexadecanoyl-CoA <=> trans-Hexadec-2-enoyl-CoA + H2O (R04738, EC 4.2.1.17). Catalysed by enoyl-CoA hydratase: ECHS1; enoyl-CoA hydratase / long-chain 3-hydroxyacyl-CoA dehydrogenase: HADHA.
(28) trans-Hexadec-2-enoyl-CoA => Palmitoyl-CoA. Palmitoyl-CoA + NADP+ <=> trans-Hexadec-2-enoyl-CoA + NADPH + H+ (R01278, EC 1.3.1.38). Catalysed by mitochondrial enoyl-[acyl-carrier protein] reductase / trans-2-enoyl-CoA reductase: MECR.

## Further reactions
Palmitoyl-CoA => Hexadecanoic acid. Palmitoyl-CoA + H2O <=> CoA + Hexadecanoic acid (R01274, EC 3.1.2.2, 3.1.2.22). Catalysed by acyl-coenzyme A thioesterase 1/2/4: 116824721, 116824722, 116832811; palmitoyl-protein thioesterase: PPT1 (116830228); acyl-coenzyme A thioesterase 7: ACOT7 (116815425).
Malonyl-CoA + Very-long-chain acyl-CoA => Very-long-chain 3-oxoacyl-CoA. Very-long-chain acyl-CoA + Malonyl-CoA <=> Very-long-chain 3-oxoacyl-CoA + CO2 + CoA (R10825, EC 2.3.1.199). Catalysed by elongation of very long chain fatty acids protein 6: ELOVL3 (116823595), ELOVL6 (116827247); elongation of very long chain fatty acids protein 2: ELOVL2 (116828590); elongation of very long chain fatty acids protein 5: ELOVL5 (116815555); elongation of very long chain fatty acids protein 1: ELOVL1 (116833118); elongation of very long chain fatty acids protein 4: 116814745, ELOVL4 (116821636); elongation of very long chain fatty acids protein 7: ELOVL7 (116837049).
Very-long-chain 3-oxoacyl-CoA => Very-long-chain (3R)-3-hydroxyacyl-CoA. Very-long-chain (3R)-3-hydroxyacyl-CoA + NADP+ <=> Very-long-chain 3-oxoacyl-CoA + NADPH + H+ (R10826, EC 1.1.1.330). Catalysed by 17beta-estradiol 17-dehydrogenase / very-long-chain 3-oxoacyl-CoA reductase: HSD17B12 (116830761).
Very-long-chain (3R)-3-hydroxyacyl-CoA => Very-long-chain trans-2,3-dehydroacyl-CoA. Very-long-chain (3R)-3-hydroxyacyl-CoA <=> Very-long-chain trans-2,3-dehydroacyl-CoA + H2O (R10827, EC 4.2.1.134). Catalysed by very-long-chain (3R)-3-hydroxyacyl-CoA dehydratase: HACD3 (116816644), HACD1 (116832870), HACD2 (116834735), HACD4 (116835085).
Very-long-chain trans-2,3-dehydroacyl-CoA => Long-chain acyl-CoA. Very-long-chain acyl-CoA + NADP+ <=> Very-long-chain trans-2,3-dehydroacyl-CoA + NADPH + H+ (R10828, EC 1.3.1.93). Catalysed by very-long-chain enoyl-CoA reductase: 116820507, TECR (116825406).
Long-chain acyl-CoA => Long-chain fatty acid. Long-chain acyl-CoA + H2O <=> Long-chain fatty acid + CoA (R09450, EC 3.1.2.2). Catalysed by acyl-coenzyme A thioesterase 1/2/4: 116824721, 116824722, 116832811; acyl-coenzyme A thioesterase THEM4: 116817640; acyl-coenzyme A thioesterase 7: ACOT7; acyl-coenzyme A thioesterase MBLAC2: MBLAC2 (116815611).

## Modules complete in this genome
Fatty acid elongation in endoplasmic reticulum (M00415)
Fatty acid elongation in mitochondria (M00085)
